# Secondary metabolism > phenolics > flavonoid biosynthesis

Organism: Gossypium hirsutum
Source: MapMan bin assignment (PLAZA 5.0)

Secondary metabolism > phenolics > flavonoid biosynthesis > polyketide/acetate pathway (14):
Gohir.A01G186450, Gohir.A05G268100, Gohir.A07G155500, Gohir.A10G121400, Gohir.A11G135901, Gohir.A11G155933, Gohir.A13G017600, Gohir.D01G183100, Gohir.D05G269700, Gohir.D07G161900, Gohir.D10G144700, Gohir.D11G142300, Gohir.D11G162900, Gohir.D13G018700

Secondary metabolism > phenolics > flavonoid biosynthesis > anthocyanidins (13):
- Gohir.A05G167300
- Gohir.A05G192500
- Gohir.A06G008700
- Gohir.A08G176400
- Gohir.A12G170600
- Gohir.A12G223500
- Gohir.A12G265500
- Gohir.D05G170300
- Gohir.D05G195700
- Gohir.D06G004300
- Gohir.D08G195100
- Gohir.D12G173800
- Gohir.D12G265700

Secondary metabolism > phenolics > flavonoid biosynthesis > chalcones (23):
Gohir.A01G160100 Gohir.A02G024200 Gohir.A03G137500 Gohir.A05G241350 Gohir.A05G241400 Gohir.A05G313700 Gohir.A05G318401 Gohir.A09G000148 Gohir.A09G000500 Gohir.A10G121700 Gohir.A10G121800 Gohir.D01G149900 Gohir.D02G031600 Gohir.D02G160600 Gohir.D05G241500 Gohir.D05G242700 Gohir.D05G242800 Gohir.D05G315200 Gohir.D05G317000 Gohir.D09G000301 Gohir.D09G000401 Gohir.D10G144300 Gohir.D10G144400

Secondary metabolism > phenolics > flavonoid biosynthesis > flavanones (4):
- Gohir.D04G012300
- Gohir.D13G021000
- Gohir.A13G020400
- Gohir.A05G403200

Secondary metabolism > phenolics > flavonoid biosynthesis > flavones (5):
Gohir.A08G105000, Gohir.A12G246300, Gohir.A13G120300, Gohir.D12G247000, Gohir.D13G126200

Secondary metabolism > phenolics > flavonoid biosynthesis > dihydroflavonols (8):
Gohir.A07G120900, Gohir.D07G125100, Gohir.A11G175300, Gohir.A12G059400, Gohir.A12G182000, Gohir.D12G059800, Gohir.D12G184800, Gohir.D11G182800

Secondary metabolism > phenolics > flavonoid biosynthesis > flavonols (6):
- Gohir.D05G235300
- Gohir.A05G232900
- Gohir.A05G393300
- Gohir.D04G021800
- Gohir.D04G021900
- Gohir.A05G393200

Secondary metabolism > phenolics > flavonoid biosynthesis > flavonol glycosides (27):
- Gohir.A03G071800
- Gohir.A03G072000
- Gohir.A04G145100
- Gohir.A04G145200
- Gohir.A05G407800
- Gohir.A05G407900
- Gohir.A06G055300
- Gohir.A08G086200
- Gohir.A13G042700
- Gohir.A13G042800
- Gohir.D03G050200
- Gohir.D03G098500
- Gohir.D03G098700
- Gohir.D04G007600
- Gohir.D04G007700
- Gohir.D04G007800
- Gohir.D04G161600
- Gohir.D04G189601
- Gohir.D04G189701
- Gohir.D05G049400
- Gohir.D06G054300
- Gohir.D08G095300
- Gohir.D12G023200
- Gohir.D12G023300
- Gohir.D12G162100
- Gohir.D13G041100
- Gohir.D13G041200

Secondary metabolism > phenolics > flavonoid biosynthesis > aurones (15):
Gohir.A03G195300, Gohir.A06G125800, Gohir.A06G125904, Gohir.A06G172800, Gohir.A06G209700, Gohir.A09G071700, Gohir.A12G029600, Gohir.D02G216300, Gohir.D06G130000, Gohir.D06G130100, Gohir.D06G181700, Gohir.D06G181900, Gohir.D06G211300, Gohir.D09G071500, Gohir.D12G028950

Secondary metabolism > phenolics > flavonoid biosynthesis > isoflavonoids (10):
Gohir.D13G126200, Gohir.D09G216500, Gohir.A09G126100, Gohir.A01G195000, Gohir.D09G122800, Gohir.A01G194900, Gohir.D01G185200, Gohir.D01G185100, Gohir.A09G214000, Gohir.A13G120300

Identifier: 9.2.2
Parent bin: Secondary metabolism > phenolics
Child terms with annotated genes: Secondary metabolism > phenolics > flavonoid biosynthesis > polyketide/acetate pathway (14); Secondary metabolism > phenolics > flavonoid biosynthesis > anthocyanidins (13); Secondary metabolism > phenolics > flavonoid biosynthesis > chalcones (23); Secondary metabolism > phenolics > flavonoid biosynthesis > flavanones (4); Secondary metabolism > phenolics > flavonoid biosynthesis > flavones (5); Secondary metabolism > phenolics > flavonoid biosynthesis > dihydroflavonols (8); Secondary metabolism > phenolics > flavonoid biosynthesis > flavonols (6); Secondary metabolism > phenolics > flavonoid biosynthesis > flavonol glycosides (27); Secondary metabolism > phenolics > flavonoid biosynthesis > aurones (15); Secondary metabolism > phenolics > flavonoid biosynthesis > isoflavonoids (10)
